Na+-translocating NADH dehydrogenase in Sinirhodobacter HNIBRBA609

Genome GCF_027594485.1 (Alphaproteobacteria); 6 of 7 orthologous groups present.

- NqrA, Na+-transporting NADH:ubiquinone oxidoreductase, subunit NqrA (COG1726; EC 7.2.1.1): O5O51_RS10780 (WP_301653796.1, 425 aa)
- NqrB, Na+-transporting NADH:ubiquinone oxidoreductase, subunit NqrB (COG1805; EC 7.2.1.1): O5O51_RS10775 (WP_301653795.1, 258 aa)
- NqrC, Na+-transporting NADH:ubiquinone oxidoreductase, subunit NqrC (COG2869; EC 7.2.1.1): O5O51_RS10770 (WP_301653794.1, 265 aa)
- NqrD, Na+-transporting NADH:ubiquinone oxidoreductase, subunit NqrD (COG1347; EC 7.2.1.1): O5O51_RS10765 (WP_260011898.1, 221 aa)
- NqrE, Na+-transporting NADH:ubiquinone oxidoreductase, subunit NqrE (COG2209; EC 7.2.1.1): O5O51_RS10760 (WP_301653793.1, 203 aa)
- NqrF, Na+-transporting NADH:ubiquinone oxidoreductase, subunit NqrF (COG2871; EC 7.2.1.1): O5O51_RS10755 (WP_301653792.1, 406 aa)
Not found in this genome: NqrM (COG2991)
